Tetrahydrofolate interconversion in Ophiobolus disseminans

Class: One-carbon metabolism. Proteins placed by automatic annotation (unreviewed entries).

Member: glycine hydroxymethyltransferase (EC 2.1.2.1). Genes: CC86DRAFT_299522 (A0A6A6ZR00), CC86DRAFT_290893 (A0A6A7A2A7)
  (6R)-5,10-methylene-5,6,7,8-tetrahydrofolate + glycine + H2O = (6S)-5,6,7,8-tetrahydrofolate + L-serine [RHEA:15481]
Member: formate--tetrahydrofolate ligase (EC 6.3.4.3). Genes: CC86DRAFT_280604 (A0A6A7AI54)
  (6S)-5,6,7,8-tetrahydrofolate + formate + ATP = (6R)-10-formyltetrahydrofolate + ADP + phosphate [RHEA:20221]
Other members. Genes: CC86DRAFT_371807 (A0A6A6ZV71), CC86DRAFT_350232 (A0A6A7A1M5)
